# Pantothenate and CoA biosynthesis - Niveibacterium terrae
KEGG pathway ntb00770
Organism: Niveibacterium terrae (Prokaryotes > Bacteria > Betaproteobacteria > Niveibacterium)
Projected from a reference pathway through KEGG orthologs, so not all of it need apply to this organism.
Only part of this genome's gene assignments is listed here.
Class: Metabolism > Metabolism of cofactors and vitamins

## Reactions
  3-Methyl-2-oxobutanoic acid => 2-Dehydropantoate. 5,10-Methylenetetrahydrofolate + 3-Methyl-2-oxobutanoic acid + H2O <=> Tetrahydrofolate + 2-Dehydropantoate (R01226, EC 2.1.2.11). Catalysed by 3-methyl-2-oxobutanoate hydroxymethyltransferase: panB (ACHFB9_11600).
  Pantetheine 4'-phosphate <=> Dephospho-CoA. ATP + Pantetheine 4'-phosphate <=> Diphosphate + Dephospho-CoA (R03035, EC 2.7.7.3). Catalysed by pantetheine-phosphate adenylyltransferase: coaD (ACHFB9_02180).
  (R)-Pantoate + beta-Alanine => Pantothenate. ATP + (R)-Pantoate + beta-Alanine <=> AMP + Diphosphate + Pantothenate (R02473, EC 6.3.2.1). Catalysed by pantoate--beta-alanine ligase: panC (ACHFB9_04260).
  Dephospho-CoA => CoA. ATP + Dephospho-CoA <=> ADP + CoA (R00130, EC 2.7.1.24). Catalysed by dephospho-CoA kinase: coaE (ACHFB9_13645).
  CoA + Apo-[acyl-carrier protein] => Acyl-carrier protein + Adenosine 3',5'-bisphosphate. CoA + Apo-[acyl-carrier protein] <=> Adenosine 3',5'-bisphosphate + Acyl-carrier protein (R01625, EC 2.7.8.7). Catalysed by holo-[acyl-carrier protein] synthase: acpS (ACHFB9_14340).
  Pyruvate => (S)-2-Acetolactate. (S)-2-Acetolactate + CO2 <=> 2 Pyruvate (R00226, EC 2.2.1.6). Catalysed by acetolactate synthase I/III small subunit: ilvN (ACHFB9_07805), ilvN (ACHFB9_14825).
  (S)-2-Acetolactate => (R)-2,3-Dihydroxy-3-methylbutanoate. (R)-2,3-Dihydroxy-3-methylbutanoate + NADP+ <=> (S)-2-Acetolactate + NADPH + H+ (R04439, EC 1.1.1.86). Catalysed by ketol-acid reductoisomerase: ilvC (ACHFB9_14820).
  (R)-2,3-Dihydroxy-3-methylbutanoate => 3-Methyl-2-oxobutanoic acid. (R)-2,3-Dihydroxy-3-methylbutanoate <=> 3-Methyl-2-oxobutanoic acid + H2O (R04441, EC 4.2.1.9). Catalysed by dihydroxy-acid dehydratase: ilvD (ACHFB9_15780).

## Modules complete in this genome
  Valine/isoleucine biosynthesis, pyruvate => valine / 2-oxobutanoate => isoleucine (M00019)
  Coenzyme A biosynthesis, pantothenate => CoA (M00120)
